Cell cycle - yeast - Tetrapisispora phaffii
KEGG pathway tpf04111
Organism: Tetrapisispora phaffii (Eukaryotes > Fungi > Ascomycetes > Saccharomycetes)
The steps and any description are KEGG's general ones. This genome's genes are matched to them by orthology.
Class: Cellular Processes > Cell growth and death

Mitotic cell cycle progression is accomplished through a reproducible sequence of events, DNA replication (S phase) and mitosis (M phase) separated temporally by gaps (G1 and G2 phases). G1, S, and G2 phases are collectively known as interphase. In yeast Cdc28 is the catalytic subunit of the cyclin-dependent kinase (CDK). At G1 phase Cdc28 associates with G1-cyclins Cln1 to Cln3, while B-type cyclins Clb1 to Clb6 regulate Cdc28 during S, G2, and M phases. Cln3/Cdc28 activity is required for cells to pass through 'start', the commitment point in G1. When Cln3/Cdc28 accumulates more than a certain threshold, SBF (Swi4/Swi6) and MBF (Mbp1/Swi6) are activated, promoting transcription of Cln1, Cln2, and other genes required for S-phase progression. Cln1 and Cln2 interacting with Cdc28 promote activation of B-type cyclin associated CDK, which drives DNA replication and entry into mitosis. Specifically, Cdc28 association with Clb2 and Clb1 promotes entry into mitosis. Cells suffering from DNA damage, spindle misorientation, or spindle assembly defect do not undergo the metaphase-anaphase transition for chromosome segregation and fail to exit from mitosis. The spindle assembly checkpoint activates Mad2, which in turn prevents chromosome segregation by inhibiting degradation of the securin Pds1. Moreover, Pds1 is phosphorylated and stabilized in response to DNA damage in a Chk1-dependent manner. The spindle checkpoint is also involved in the Cdc14 release from the nucleolus. Cdc14 dephosphorylates Swi5, Sic1, and Cdh1, leading to inhibition of Cdc28 and degradation of cyclin required for mitotic exit.

Interactions and regulation (reference wiring, genes placed by orthology)
  TPHA0M00300 activates TPHA0J02260 by phosphorylation.
  TPHA0J02260 dissociates from the complex of TPHA0N00970 + TPHA0J01890.
  The complex of TPHA0N00970 + TPHA0J01890 activates the complex of TPHA0N00970 + TPHA0J01890 + TPHA0D02860.
  The complex of TPHA0N00970 + TPHA0J01890 + TPHA0D02860 inhibits the complex of TPHA0F02290 group (TPHA0F02290, TPHA0C00830, TPHA0E00740, TPHA0J00790, TPHA0D01340, TPHA0N01870, TPHA0A05290, TPHA0C01030, TPHA0N01290, TPHA0H00640, TPHA0C00510) + TPHA0J01890.
  The complex of TPHA0F02290 group + TPHA0J01890 inhibits TPHA0A01780 and TPHA0F00770 by ubiquitination.
  TPHA0A01780 inhibits TPHA0D04010.
  TPHA0D04010 inhibits the complex of TPHA0I01090 + TPHA0P00340 + TPHA0A04510 + TPHA0C01390.
  TPHA0D04010 activates TPHA0A01150.
  TPHA0A01150 inhibits the complex of TPHA0H00350 + TPHA0H02620 group (TPHA0H02620, TPHA0L00520, TPHA0A03180, TPHA0P00880).
  The complex of TPHA0H00350 + TPHA0H02620 group activates TPHA0I02740 by dephosphorylation.
  TPHA0I02740 inhibits TPHA0O01230.
  TPHA0O01230 activates TPHA0F00770 and TPHA0D00140 by dephosphorylation.
  TPHA0D00140 inhibits the complex of TPHA0L01470 + TPHA0D03070/TPHA0D04040.
  The complex of TPHA0J02330 + TPHA0F02730 + TPHA0H03040 binds TPHA0B03350.
  The complex of TPHA0J02330 + TPHA0F02730 + TPHA0H03040 activates TPHA0A02430.
  TPHA0B03350 activates TPHA0A02430.
  TPHA0C02530/TPHA0N01520 induces expression of TPHA0H02890.
  TPHA0C02530/TPHA0N01520 binds TPHA0D02630/TPHA0K00360.
  TPHA0D02630/TPHA0K00360 represses expression of TPHA0H02890.
  TPHA0C02880/TPHA0J00630 activates TPHA0A02850 by phosphorylation.
  TPHA0A02850 inhibits the complex of TPHA0L01470 + TPHA0D03640.
  The complex of TPHA0L01470 + TPHA0D03640 inhibits TPHA0D00140 and TPHA0E00290 by phosphorylation.
  The complex of TPHA0L01470 + TPHA0D03640 activates TPHA0E03630 by phosphorylation.
  TPHA0E00290 inhibits the complex of TPHA0E03630 + TPHA0E00750/TPHA0K00750 and the complex of TPHA0E03630 + TPHA0B00880.
  The complex of TPHA0E03630 + TPHA0E00750/TPHA0K00750 induces expression of TPHA0D03640.
  The complex of TPHA0E03630 + TPHA0E00750/TPHA0K00750 represses expression of TPHA0D02630/TPHA0K00360.
  The complex of TPHA0E03630 + TPHA0B00880 induces expression of TPHA0D03080.
  TPHA0D00140 inhibits the complex of TPHA0L01470 + TPHA0D03080.
  The complex of TPHA0L01470 + TPHA0D03080 activates TPHA0E03530 by phosphorylation.
  TPHA0E03530 binds TPHA0B00480 group (TPHA0B00480, TPHA0M01130, TPHA0N00720, TPHA0G00360, TPHA0B04370, TPHA0I01490).
  TPHA0B00480 group binds TPHA0K01140 group (TPHA0K01140, TPHA0I01960, TPHA0D00920, TPHA0H00160, TPHA0O00410, TPHA0D03350).
  TPHA0K01140 group binds TPHA0D01100.
  TPHA0D01100 binds TPHA0E03530.
  The complex of TPHA0D02190/TPHA0P00850/TPHA0P01470 + TPHA0D00580/TPHA0P00330 inhibits TPHA0D00140, TPHA0A02850 and TPHA0E03530 by ubiquitination.
  The complex of TPHA0D02190/TPHA0P00850/TPHA0P01470 + TPHA0E00560 inhibits TPHA0D03640 by ubiquitination.
  The complex of TPHA0J03180 + TPHA0D02860 activates TPHA0J01890 by phosphorylation.
  TPHA0D02860 activates the complex of TPHA0N00970 + TPHA0J01890 + TPHA0D02860.
  The complex of TPHA0B04650 + TPHA0A02430 activates TPHA0C02150, TPHA0E04010, TPHA0G01600 and TPHA0O01400 by phosphorylation.
  TPHA0O01400 activates TPHA0A01780 by phosphorylation.
  TPHA0C02150 activates TPHA0G01600.
  TPHA0C02150 indirectly activates TPHA0O01400.
  TPHA0G01600 activates TPHA0C04570 by phosphorylation.
  TPHA0C04570 inhibits TPHA0B03750, TPHA0M01630 and TPHA0M02000.
  TPHA0E04010 activates TPHA0G01600.
  The complex of TPHA0L01470 + TPHA0H02890 activates TPHA0E03630 by phosphorylation.
  The complex of TPHA0L01470 + TPHA0H02890 acts indirectly on the complex of TPHA0C01780 + TPHA0A00580/TPHA0A03250/TPHA0P00810.
  The complex of TPHA0L01470 + TPHA0H02890 inhibits TPHA0E00290 by phosphorylation.
  The complex of TPHA0J01890 + TPHA0F02290 group inhibits TPHA0D03080 by ubiquitination.
  TPHA0D00430 activates the complex of TPHA0L01470 + TPHA0D03070/TPHA0D04040 by phosphorylation.
  TPHA0C02590 activates TPHA0L01470 by dephosphorylation.
  TPHA0A03370 binds TPHA0L01470.
  TPHA0F02430/TPHA0J00420 inhibits the complex of TPHA0O00530 + TPHA0N01570 by phosphorylation.
  The complex of TPHA0O00530 + TPHA0N01570 inhibits TPHA0B01720.
  TPHA0B01720 activates TPHA0H00760.
  TPHA0H00760 activates TPHA0D03940 by phosphorylation.
  TPHA0L00420 activates TPHA0B01720.
  TPHA0H01050 inhibits the complex of TPHA0C01780 + TPHA0J00380.
  TPHA0H01050 is linked to Orthophosphate (relation type not given).
  TPHA0C01020 binds TPHA0K01140 group.
  The complex of TPHA0M01260 + TPHA0A04330 activates TPHA0K01140 group by phosphorylation.
  The complex of TPHA0D02190/TPHA0P00850/TPHA0P01470 + TPHA0C01150 inhibits TPHA0A02630 by ubiquitination.
  TPHA0A02630 inhibits the complex of TPHA0L01470 + TPHA0D03070/TPHA0D04040 by phosphorylation.
  The complex of TPHA0G03200 + TPHA0A02440 inhibits TPHA0A02630 by phosphorylation.
  TPHA0E03640 inhibits TPHA0A02630 by phosphorylation.
  The complex of TPHA0F02290 group + TPHA0F00770 inhibits TPHA0F02430/TPHA0J00420 and TPHA0D03070/TPHA0D04040 by ubiquitination.
  TPHA0F02430/TPHA0J00420 inhibits TPHA0A02630 by phosphorylation.
  TPHA0J00740 inhibits TPHA0I02740.
  The complex of TPHA0D03940 + TPHA0D01650 activates TPHA0O01230 by phosphorylation.

Genes
  TPHA0H02890 (TPHA_0H02890): hypothetical protein [K06646]
  TPHA0L01470 (TPHA_0L01470): hypothetical protein [K04563; EC 2.7.11.22]
  TPHA0E00750 (TPHA_0E00750): hypothetical protein [K06649]
  TPHA0K00750 (TPHA_0K00750): hypothetical protein [K06649]
  TPHA0E03630 (TPHA_0E03630): hypothetical protein [K06648]
  TPHA0D03640 (TPHA_0D03640): hypothetical protein [K06650]
  TPHA0D00140 (TPHA_0D00140): hypothetical protein [K03085]
  TPHA0B00880 (TPHA_0B00880): hypothetical protein [K06647]
  TPHA0D03080 (TPHA_0D03080): hypothetical protein [K06651]
  TPHA0E03530 (TPHA_0E03530): hypothetical protein [K02213]
  TPHA0B00480 (TPHA_0B00480): hypothetical protein [K02603]
  TPHA0M01130 (TPHA_0M01130): hypothetical protein [K02604]
  TPHA0N00720 (TPHA_0N00720): hypothetical protein [K02605]
  TPHA0G00360 (TPHA_0G00360): hypothetical protein [K02606]
  TPHA0B04370 (TPHA_0B04370): hypothetical protein [K02607]
  TPHA0I01490 (TPHA_0I01490): hypothetical protein [K02608]
  TPHA0H00160 (TPHA_0H00160): hypothetical protein [K02540; EC 5.6.2.3]
  TPHA0O00410 (TPHA_0O00410): hypothetical protein [K02541; EC 5.6.2.3]
  TPHA0D00920 (TPHA_0D00920): hypothetical protein [K02212; EC 5.6.2.3]
  TPHA0K01140 (TPHA_0K01140): hypothetical protein [K02209; EC 5.6.2.3]
  TPHA0D03350 (TPHA_0D03350): hypothetical protein [K02542; EC 5.6.2.3]
  TPHA0I01960 (TPHA_0I01960): hypothetical protein [K02210; EC 5.6.2.3]
  TPHA0D01100 (TPHA_0D01100): hypothetical protein [K12414]
  TPHA0A04330 (TPHA_0A04330): hypothetical protein [K02214; EC 2.7.11.1]
  TPHA0M01260 (TPHA_0M01260): hypothetical protein [K02309]
  TPHA0C01020 (TPHA_0C01020): hypothetical protein [K06628]
  TPHA0C02530 (TPHA_0C02530): hypothetical protein [K12412]
  TPHA0N01520 (TPHA_0N01520): hypothetical protein [K12412]
  TPHA0D02630 (TPHA_0D02630): hypothetical protein [K12411]
  TPHA0K00360 (TPHA_0K00360): hypothetical protein [K12411]
  TPHA0E00290 (TPHA_0E00290): hypothetical protein [K12413]
  TPHA0C02880 (TPHA_0C02880): hypothetical protein [K04371; EC 2.7.11.24]
  TPHA0J00630 (TPHA_0J00630): hypothetical protein [K04371; EC 2.7.11.24]
  TPHA0A02850 (TPHA_0A02850): hypothetical protein [K06652]
  TPHA0F02290 (TPHA_0F02290): hypothetical protein [K03348]
  TPHA0C00830 (TPHA_0C00830): hypothetical protein [K03349]
  TPHA0E00740 (TPHA_0E00740): hypothetical protein [K03350]
  TPHA0J00790 (TPHA_0J00790): hypothetical protein [K03351]
  TPHA0D01340 (TPHA_0D01340): hypothetical protein [K03352]
  TPHA0N01870 (TPHA_0N01870): hypothetical protein [K03353]
  TPHA0A05290 (TPHA_0A05290): hypothetical protein [K03355]
  TPHA0C01030 (TPHA_0C01030): hypothetical protein [K03356]
  TPHA0N01290 (TPHA_0N01290): hypothetical protein [K03357]
  TPHA0H00640 (TPHA_0H00640): hypothetical protein [K03358]
  TPHA0C00510 (TPHA_0C00510): hypothetical protein [K12416]
  TPHA0J01890 (TPHA_0J01890): hypothetical protein [K03363]
  TPHA0D02190 (TPHA_0D02190): hypothetical protein [K03094]
  TPHA0P00850 (TPHA_0P00850): hypothetical protein [K03347]
  TPHA0P01470 (TPHA_0P01470): hypothetical protein [K03868; EC 2.3.2.32]
  TPHA0E00560 (TPHA_0E00560): hypothetical protein [K03360]
  TPHA0D00580 (TPHA_0D00580): hypothetical protein [K03361]
  TPHA0P00330 (TPHA_0P00330): hypothetical protein [K03361]
  TPHA0A00580 (TPHA_0A00580): hypothetical protein [K06656]
  TPHA0A03250 (TPHA_0A03250): hypothetical protein [K06657]
  TPHA0P00810 (TPHA_0P00810): hypothetical protein [K06657]
  TPHA0C01780 (TPHA_0C01780): hypothetical protein [K06655; EC 2.7.11.22]
  TPHA0H01050 (TPHA_0H01050): hypothetical protein [K06653]
  TPHA0J00380 (TPHA_0J00380): hypothetical protein [K06654]
  TPHA0C03620 (TPHA_0C03620): hypothetical protein [K02646]
  TPHA0J01730 (TPHA_0J01730): hypothetical protein [K06659]
  TPHA0M00300 (TPHA_0M00300): hypothetical protein [K08866; EC 2.7.12.1]
  TPHA0J02260 (TPHA_0J02260): hypothetical protein [K06679]
  TPHA0N00970 (TPHA_0N00970): hypothetical protein [K02537]
  TPHA0J03180 (TPHA_0J03180): hypothetical protein [K02178; EC 2.7.11.1]
  TPHA0D02860 (TPHA_0D02860): hypothetical protein [K02180]
  TPHA0D04090 (TPHA_0D04090): hypothetical protein [K02307]
  TPHA0O01400 (TPHA_0O01400): hypothetical protein [K02216; EC 2.7.11.1]
  TPHA0A01780 (TPHA_0A01780): hypothetical protein [K02627]
  TPHA0D04010 (TPHA_0D04010): hypothetical protein [K02365; EC 3.4.22.49]
  TPHA0A01150 (TPHA_0A01150): hypothetical protein [K12575]
  TPHA0H00350 (TPHA_0H00350): hypothetical protein [K04354]
  TPHA0A03180 (TPHA_0A03180): hypothetical protein [K04382; EC 3.1.3.16]
  TPHA0P00880 (TPHA_0P00880): hypothetical protein [K04382; EC 3.1.3.16]
  TPHA0H02620 (TPHA_0H02620): hypothetical protein [K03456]
  TPHA0L00520 (TPHA_0L00520): hypothetical protein [K03456]
  TPHA0J00740 (TPHA_0J00740): hypothetical protein [K12577]
  TPHA0I02740 (TPHA_0I02740): hypothetical protein [K06687]
  TPHA0F02430 (TPHA_0F02430): hypothetical protein [K06660; EC 2.7.11.21]
  TPHA0J00420 (TPHA_0J00420): hypothetical protein [K06660; EC 2.7.11.21]
  TPHA0O00530 (TPHA_0O00530): hypothetical protein [K02181]
  TPHA0N01570 (TPHA_0N01570): hypothetical protein [K02179]
  TPHA0L00420 (TPHA_0L00420): hypothetical protein [K06681]
  TPHA0B01720 (TPHA_0B01720): hypothetical protein [K06682]
  TPHA0H00760 (TPHA_0H00760): hypothetical protein [K06683; EC 2.7.11.1]
  TPHA0D03940 (TPHA_0D03940): hypothetical protein [K06684; EC 2.7.11.-]
  TPHA0D01650 (TPHA_0D01650): hypothetical protein [K06685]
  TPHA0O01230 (TPHA_0O01230): hypothetical protein [K06639; EC 3.1.3.16, 3.1.3.48]
  TPHA0F00770 (TPHA_0F00770): hypothetical protein [K03364]
  TPHA0D03070 (TPHA_0D03070): hypothetical protein [K23469]
  TPHA0D04040 (TPHA_0D04040): hypothetical protein [K23469]
  TPHA0C02590 (TPHA_0C02590): hypothetical protein [K02555; EC 3.1.3.48]
  TPHA0D00430 (TPHA_0D00430): hypothetical protein [K06667; EC 2.7.11.22]
  TPHA0A03370 (TPHA_0A03370): hypothetical protein [K02219]
  TPHA0A02630 (TPHA_0A02630): hypothetical protein [K03114; EC 2.7.11.1]
  TPHA0C01150 (TPHA_0C01150): hypothetical protein [K10259]
  TPHA0G03200 (TPHA_0G03200): hypothetical protein [K02515; EC 2.7.11.-]
  TPHA0A02440 (TPHA_0A02440): hypothetical protein [K02516; EC 2.1.1.320]
  TPHA0E03640 (TPHA_0E03640): hypothetical protein [K06668; EC 2.7.11.-]
  TPHA0F02730 (TPHA_0F02730): hypothetical protein [K02544]
  TPHA0J02330 (TPHA_0J02330): hypothetical protein [K06663]
  TPHA0H03040 (TPHA_0H03040): hypothetical protein [K02830; EC 3.1.11.2]
  TPHA0B03350 (TPHA_0B03350): hypothetical protein [K06662]
  TPHA0A02430 (TPHA_0A02430): hypothetical protein [K02543]
  TPHA0B04650 (TPHA_0B04650): hypothetical protein [K12578]
  TPHA0C02150 (TPHA_0C02150): hypothetical protein [K06661]
  TPHA0E04010 (TPHA_0E04010): hypothetical protein [K11272]
  TPHA0G01600 (TPHA_0G01600): hypothetical protein [K02831; EC 2.7.11.-]
  TPHA0C04570 (TPHA_0C04570): hypothetical protein [K06641; EC 2.7.11.1]
  TPHA0B03750 (TPHA_0B03750): hypothetical protein [K09173]
  TPHA0M01630 (TPHA_0M01630): hypothetical protein [K06665]
  TPHA0M02000 (TPHA_0M02000): hypothetical protein [K06666]
  TPHA0P00340 (TPHA_0P00340): hypothetical protein [K06636]
  TPHA0I01090 (TPHA_0I01090): hypothetical protein [K06669]
  TPHA0A04510 (TPHA_0A04510): hypothetical protein [K06670]
  TPHA0C01390 (TPHA_0C01390): hypothetical protein [K06671]
  TPHA0L00880 (TPHA_0L00880): hypothetical protein [K06672]
  TPHA0A02120 (TPHA_0A02120): hypothetical protein [K06673]
  TPHA0C04440 (TPHA_0C04440): hypothetical protein [K06674]
  TPHA0J00720 (TPHA_0J00720): hypothetical protein [K06675]
  TPHA0K00620 (TPHA_0K00620): hypothetical protein [K06676]
  TPHA0F02610 (TPHA_0F02610): hypothetical protein [K06677]
  TPHA0D02160 (TPHA_0D02160): hypothetical protein [K06678]

Compounds on the reference map, across all species
Orthophosphate; 3',5'-Cyclic AMP

Related pathways
  Ubiquitin mediated proteolysis
